Tyrosine, Tryptophan, and Phenylalanine Metabolism in Microbacterium hydrocarbonoxydans SA35
Subsystem of EMBL GEMs Microbacterium hydrocarbonoxydans SA35, a genome-scale metabolic model of Microbacterium hydrocarbonoxydans SA35. It holds 19 reactions and 22 genes.
The model file names no subsystems; reactions are grouped by the subsystem or pathway that their identifiers have in BiGG, VMH, KEGG or MetaCyc, so a group may be only a fragment of its pathway.

reaction | equation | compartment | EC | gene rule | PMID
3-deoxy-D-arabino-heptulosonate 7-phosphate synthetase | D-Erythrose 4-phosphate + H2O + Phosphoenolpyruvate => 2-Dehydro-3-deoxy-D-arabino-heptonate 7-phosphate + Phosphate | cytosol | 2.5.1.54 | WP_045257417.1 or WP_045258227.1 | -
3-dehydroquinate synthase | 2-Dehydro-3-deoxy-D-arabino-heptonate 7-phosphate => 3-Dehydroquinate + Phosphate | cytosol | 4.2.3.4 | WP_045258530.1 | -
3-dehydroquinate dehydratase, irreversible | 3-Dehydroquinate => 3-Dehydroshikimate + H2O | cytosol | 4.2.1.10 | WP_045258531.1 | -
Shikimate dehydrogenase | 3-Dehydroshikimate + H+ + NADPH <=> NADP+ + Shikimate | cytosol | 1.1.1.282 | WP_045258527.1 or WP_082062116.1 | -
Shikimate kinase | ATP + Shikimate => ADP + H+ + Shikimate 5-phosphate | cytosol | 2.7.1.71 | WP_045258529.1 | -
3-phosphoshikimate 1-carboxyvinyltransferase | Phosphoenolpyruvate + Shikimate 5-phosphate <=> 5-O-(1-Carboxyvinyl)-3-phosphoshikimate + Phosphate | cytosol | 2.5.1.19 | WP_045258190.1 or WP_045258939.1 | -
Chorismate synthase | 5-O-(1-Carboxyvinyl)-3-phosphoshikimate => Chorismate + Phosphate | cytosol | 4.2.3.5 | WP_045258528.1 | -
Anthranilate synthase | Chorismate + L-Glutamine => Anthranilate + L-Glutamate + H+ + Pyruvate | cytosol | 4.1.3.27 | WP_045258349.1 | -
Anthranilate phosphoribosyltransferase | Anthranilate + 5-Phospho-alpha-D-ribose 1-diphosphate => Diphosphate + N-(5-Phospho-D-ribosyl)anthranilate | cytosol | 2.4.2.18 | WP_045258270.1 | -
Phosphoribosylanthranilate isomerase (irreversible) | N-(5-Phospho-D-ribosyl)anthranilate => 1-(2-Carboxyphenylamino)-1-deoxy-D-ribulose 5-phosphate | cytosol | 5.3.1.24 | WP_045256092.1 | -
Indole-3-glycerol-phosphate synthase | 1-(2-Carboxyphenylamino)-1-deoxy-D-ribulose 5-phosphate + H+ => C'-(3-Indolyl)-glycerol 3-phosphate + CO2 + H2O | cytosol | 4.1.1.48 | WP_082062210.1 | -
Tryptophan synthase (indoleglycerol phosphate) | C'-(3-Indolyl)-glycerol 3-phosphate + L-Serine => Glyceraldehyde 3-phosphate + H2O + L-Tryptophan | cytosol | 4.2.1.20 | WP_045258556.1 and WP_045258557.1 | -
Tryptophan synthase (indoleglycerol phosphate) | C'-(3-Indolyl)-glycerol 3-phosphate => Glyceraldehyde 3-phosphate + Indole | cytosol | 4.2.1.20 | WP_045258556.1 and WP_045258557.1 | -
Tryptophan synthase (indole) | Indole + L-Serine => H2O + L-Tryptophan | cytosol | 4.2.1.20 | WP_045258556.1 and WP_045258557.1 | -
Phenylalanine transaminase | 2-Oxoglutarate + L-Phenylalanine <=> L-Glutamate + Phenylpyruvate | cytosol | 2.6.1.9 | WP_045256192.1 or WP_045256864.1 or WP_045258432.1 or WP_045259028.1 | -
Tyrosine transaminase | 2-Oxoglutarate + L-Tyrosine <=> 3-(4-Hydroxyphenyl)pyruvate + L-Glutamate | cytosol | 2.6.1.1, 2.6.1.5, 2.6.1.57 | WP_045256192.1 or WP_045256864.1 or WP_045258432.1 or WP_045259028.1 | -
Chorismate mutase | Chorismate => Prephenate | cytosol | 5.4.99.5 | WP_045256983.1 | -
Prephenate dehydrogenase | NAD+ + Prephenate => 3-(4-Hydroxyphenyl)pyruvate + CO2 + NADH | cytosol | 1.3.1.12 | WP_045256983.1 or WP_045258190.1 | -
Prephenate dehydratase | H+ + Prephenate => CO2 + H2O + Phenylpyruvate | cytosol | 4.2.1.91 | WP_045256385.1 | -

Genes: WP_045258270.1, WP_045258349.1, WP_045256983.1, WP_045258528.1, WP_045257417.1, WP_045258227.1, WP_045258530.1, WP_045258531.1, WP_082062210.1, WP_045256192.1, WP_045256864.1, WP_045258432.1, WP_045259028.1, WP_045258190.1, WP_045256385.1, WP_045256092.1, WP_045258939.1, WP_045258527.1, WP_082062116.1, WP_045258529.1, WP_045258556.1, WP_045258557.1